Biotin biosynthesis in Maridesulfovibrio salexigens DSM 2638

Class: Cofactor biosynthesis. Proteins placed by automatic annotation (unreviewed entries).

Sub-pathway: 7,8-diaminononanoate from 8-amino-7-oxononanoate (SAM route)
Step 1 of 1: adenosylmethionine--8-amino-7-oxononanoate transaminase (EC 2.6.1.62). Genes: bioA (Desal_2978, C6C0T3)
  (8S)-8-amino-7-oxononanoate + S-adenosyl-L-methionine = S-adenosyl-4-methylsulfanyl-2-oxobutanoate + (7R,8S)-7,8-diammoniononanoate [RHEA:16861]

Sub-pathway: biotin from 7,8-diaminononanoate
Step 1 of 2: dethiobiotin synthase (EC 6.3.3.3). Genes: bioD (Desal_2979, C6C0T4)
  (7R,8S)-7,8-diammoniononanoate + CO2 + ATP = (4R,5S)-dethiobiotin + ADP + phosphate + 3 H(+) [RHEA:15805]
